Gut microbiome atlas model msp_1421: Purine metabolism
Organism: unclassified Holdemanella (metagenomic species pangenome msp_1421)
33 reactions.
The model file names no subsystems; reactions are grouped by the subsystem or pathway that their identifiers have in BiGG, VMH, KEGG or MetaCyc, so a group may be only a fragment of its pathway.

1. ATP phosphohydrolase (protein-secreting) (rxn00062), EC 3.6.1.3, 3.6.1.5, 3.6.1.8, 3.6.1.15, 3.6.3.1, 3.6.3.2, 3.6.3.3, 3.6.3.4, 3.6.3.5, 3.6.3.6, 3.6.3.7, 3.6.3.8, 3.6.3.9, 3.6.3.10, 3.6.3.11, 3.6.3.12, 3.6.3.14, 3.6.3.15, 3.6.3.16, 3.6.3.17, 3.6.3.18, 3.6.3.19, 3.6.3.20, 3.6.3.21, 3.6.3.22, 3.6.3.23, 3.6.3.24, 3.6.3.25, 3.6.3.26, 3.6.3.27, 3.6.3.28, 3.6.3.29, 3.6.3.30, 3.6.3.31, 3.6.3.32, 3.6.3.33, 3.6.3.34, 3.6.3.35, 3.6.3.36, 3.6.3.37, 3.6.3.38, 3.6.3.39, 3.6.3.40, 3.6.3.41, 3.6.3.42, 3.6.3.43, 3.6.3.44, 3.6.3.46, 3.6.3.47, 3.6.3.48, 3.6.3.49, 3.6.3.50, 3.6.3.51, 3.6.3.52, 3.6.3.53, 3.6.4.1, 3.6.4.2, 3.6.4.3, 3.6.4.4, 3.6.4.5, 3.6.4.6, 3.6.4.7, 3.6.4.8, 3.6.4.9, 3.6.4.10, 3.6.4.11, 3.6.1.-
   H2O + ATP -> ADP + Phosphate + H+  (cytosol)

2. AMP phosphoribohydrolase (rxn00131), EC 3.2.2.4
   H2O + AMP <-> ribose-5-phosphate + Adenine  (cytosol)

3. AMP:pyrophosphate phosphoribosyltransferase (rxn00139), EC 2.4.2.7, 2.4.2.8
   PRPP + Adenine -> PPi + AMP  (cytosol)

4. Deoxyadenosine:orthophosphate ribosyltransferase (rxn01859), EC 2.4.2.1, 2.4.2.4
   Phosphate + H+ + Deoxyadenosine <-> Adenine + deoxyribose-1-phosphate  (cytosol)

5. Deoxyguanosine:orthophosphate ribosyltransferase (rxn01446), EC 2.4.2.1, 2.4.2.4
   Phosphate + H+ + Deoxyguanosine <-> Guanine + deoxyribose-1-phosphate  (cytosol)

6. GMP:pyrophosphate phosphoribosyltransferase (rxn00915), EC 2.4.2.7, 2.4.2.8, 2.4.2.22
   PRPP + Guanine -> PPi + GMP  (cytosol)

7. ATP:(d)GMP phosphotransferase (rxn00239), EC 2.7.4.8
   ATP + GMP <-> ADP + GDP  (cytosol)

8. Guanosine 5'-monophosphate phosphohydrolase (rxn00913), EC 3.1.3.5, 3.1.3.5
   H2O + GMP -> Phosphate + H+ + Guanosine  (cytosol)

9. guanosine:orthophosphate ribosyltransferase (rxn01548), EC 2.4.2.1, 2.4.2.15
   Phosphate + H+ + Guanosine <-> Guanine + Ribose 1-phosphate  (cytosol)

10. Guanosine 5'-triphosphate pyrophosphohydrolase (rxn00301), EC 3.6.1.8, 3.6.1.19
   H2O + GTP -> PPi + GMP  (cytosol)

11. ATP:GTP 3'-pyrophosphotransferase (rxn00303), EC 2.7.6.5
   ATP + GTP -> AMP + Guanosine 5'-triphosphate,3'-diphosphate  (cytosol)

12. Guanosine 3'-diphosphate 5'-triphosphate 5'-phosphohydrolase (rxn02449), EC 3.6.1.11, 3.6.1.40
   H2O + Guanosine 5'-triphosphate,3'-diphosphate -> Phosphate + H+ + Guanosine 3',5'-bis(diphosphate)  (cytosol)

13. GTP:pyruvate O2-phosphotransferase (rxn00304), EC 2.7.1.40
   GDP + Phosphoenolpyruvate -> Pyruvate + GTP  (cytosol)

14. Inosine 5'-triphosphate pyrophosphohydrolase (rxn00514), EC 3.6.1.8, 3.6.1.19
   H2O + ITP -> PPi + IMP  (cytosol)

15. IMP 1,2-hydrolase (decyclizing) (rxn00832), EC 3.5.4.10
   H2O + IMP <-> FAICAR  (cytosol)

16. ADPribose ribophosphohydrolase (rxn00775), EC 3.6.1.13
   H2O + ADPribose -> AMP + ribose-5-phosphate  (cytosol)

17. 5-Phosphoribosylamine:pyrophosphate phosphoribosyltransferase (rxn00790), EC 2.4.2.14
   H2O + L-Glutamine + PRPP -> PPi + L-Glutamate + 5-Phosphoribosylamine  (cytosol)

18. 5-Phospho-D-ribosylamine:glycine ligase (ADP-forming) (rxn02895), EC 6.3.4.13
   ATP + Glycine + 5-Phosphoribosylamine -> ADP + Phosphate + H+ + GAR  (cytosol)

19. 10-Formyltetrahydrofolate:5'-phosphoribosylglycinamide (rxn03004), EC 2.1.2.2
   10-Formyltetrahydrofolate + GAR -> H+ + Tetrahydrofolate + N-Formyl-GAR  (cytosol)

20. 5'-Phosphoribosylformylglycinamide:L-glutamine amido-ligase (rxn03084), EC 6.3.5.3
   H2O + ATP + L-Glutamine + N-Formyl-GAR -> ADP + Phosphate + L-Glutamate + H+ + 5'-Phosphoribosylformylglycinamidine  (cytosol)

21. 2-(Formamido)-N1-(5-phosphoribosyl)acetamidine cyclo-ligase (rxn02937), EC 6.3.3.1
   ATP + 5'-Phosphoribosylformylglycinamidine <-> ADP + Phosphate + H+ + AIR  (cytosol)

22. Xanthine:NAD+ oxidoreductase (rxn01297), EC 1.17.1.4, 1.1.1.204
   H2O + NAD + HYXN <-> NADH + H+ + XAN  (cytosol)

23. xanthine:NAD+ oxidoreductase (rxn01522), EC 1.17.1.4, 1.1.1.204
   H2O + NAD + XAN -> NADH + H+ + Urate  (cytosol)

24. XMP:pyrophosphate phosphoribosyltransferase (rxn01544), EC 2.4.2.22, 2.4.2.8
   PRPP + XAN -> PPi + XMP  (cytosol)

25. Xanthosine-5'-phosphate:L-glutamine amido-ligase (AMP-forming) (rxn00917), EC 6.3.5.2
   H2O + ATP + L-Glutamine + XMP -> PPi + AMP + L-Glutamate + H+ + GMP  (cytosol)

26. dGTP triphosphohydrolase (rxn01352), EC 3.1.5.1
   H+ + Deoxyguanosine + Triphosphate -> H2O + dGTP  (cytosol)

27. 2'-Deoxyguanosine 5'-triphosphate pyrophosphohydrolase (rxn01351), EC 3.6.1.19
   H2O + dGTP -> PPi + dGMP  (cytosol)

28. ATP:(d)GMP phosphotransferase (rxn01509), EC 2.7.4.12, 2.7.4.8
   ATP + dGMP <-> ADP + dGDP  (cytosol)

29. XTP pyrophosphohydrolase (rxn01962), EC 3.6.1.19
   H2O + XTP -> PPi + XMP  (cytosol)

30. 2'-Deoxyinosine-5'-triphosphate pyrophosphohydrolase (rxn02518), EC 3.6.1.19
   H2O + dITP -> PPi + dIMP  (cytosol)

31. 1-(5'-Phosphoribosyl)-5-amino-4-imidazolecarboxamide:pyrophosphate (rxn03039), EC 2.4.2.7
   PRPP + 5-Amino-4-imidazolecarboxyamide -> PPi + AICAR  (cytosol)

32. 10-Formyltetrahydrofolate:5'-phosphoribosyl-5-amino-4- (rxn03137), EC 2.1.2.3
   10-Formyltetrahydrofolate + AICAR -> Tetrahydrofolate + FAICAR  (cytosol)

33. Ribonucleotide reductase: GTP (rxn05234), EC 1.17.4.2
   GTP + trdrd -> H2O + dGTP + trdox  (cytosol)